One subsystem of Pdigitatum (Penicillium-GEMs), a genome-scale metabolic model of Penicillium digitatum: 6 reactions and 6 genes.
The model file names no subsystems; reactions are grouped by the subsystem or pathway that their identifiers have in BiGG, VMH, KEGG or MetaCyc, so a group may be only a fragment of its pathway.

1. no name ENZRXN-25136
   choline + ATP => H+ + phosphocholine + ADP  (CCO-CYTOSOL)
   Genes: 5194

2. no name ENZRXN-8602
   H+ + phosphocholine + CTP => CDP-choline + diphosphate  (CCO-CYTOSOL)
   Genes: 3533

3. no name ENZRXN-19325
   S-adenosyl-L-methionine + a phosphatidyl-N-methylethanolamine => S-adenosyl-L-homocysteine + a phosphatidyl-N-dimethylethanolamine + H+  (CCO-CYTOSOL)
   Genes: 3563

4. no name ENZRXN66-2107
   a CDP-diacylglycerol + myo-inositol => H+ + CMP + an L-1-phosphatidyl-inositol  (CCO-CYTOSOL)
   Genes: 5209

5. no name ENZRXN-7947
   ethanolamine + ATP => ADP + O-phosphoethanolamine + H+  (CCO-CYTOSOL)
   Genes: 575

6. no name ENZRXN-13702
   CTP + O-phosphoethanolamine + H+ => diphosphate + CDP-ethanolamine  (CCO-CYTOSOL)
   Genes: 8157

Genes: 5194, 3563, 5209, 8157, 575, 3533

Subsystem: superpathway of phospholipid biosynthesis II (plants)